Glycerophospholipid metabolism in Wolbachia pipientis

Class: Membrane lipid metabolism. Proteins placed by automatic annotation (unreviewed entries).

Member: glycerol-3-phosphate dehydrogenase [NAD(P)(+)] (EC 1.1.1.94); glycerol-3-phosphate dehydrogenase (NAD(+)) (EC 1.1.1.8). Genes: gpsA (BIY23_00540, A0A1E7QKV4)
  sn-glycerol 3-phosphate + NAD(+) = dihydroxyacetone phosphate + NADH + H(+) [RHEA:11092]
  sn-glycerol 3-phosphate + NADP(+) = dihydroxyacetone phosphate + NADPH + H(+) [RHEA:11096]
